Terpenoid biosynthesis in Tolypocladium capitatum

Class: Secondary metabolite biosynthesis. Proteins placed by automatic annotation (unreviewed entries).

Member: 4-hydroxybenzoate polyprenyltransferase (EC 2.5.1.39). Genes: TCAP_05027 (A0A2K3QBW9)
  an all-trans-polyprenyl diphosphate + 4-hydroxybenzoate = a 4-hydroxy-3-(all-trans-polyprenyl)benzoate + diphosphate [RHEA:44504]
